L-proline biosynthesis in Spirosoma endophyticum

Class: Amino-acid biosynthesis. Proteins placed by automatic annotation (unreviewed entries).

Sub-pathway: L-glutamate 5-semialdehyde from L-glutamate
Step 2 of 2: glutamate-5-semialdehyde dehydrogenase (EC 1.2.1.41). Genes: proA (SAMN05216167_104467, A0A1I1RMB6)
  L-glutamate 5-semialdehyde + phosphate + NADP(+) = L-glutamyl 5-phosphate + NADPH + H(+) [RHEA:19541]

Sub-pathway: L-proline from L-glutamate 5-semialdehyde
Step 1 of 1: pyrroline-5-carboxylate reductase (EC 1.5.1.2). Genes: proC (SAMN05216167_103492, A0A1I1PXB4)
  L-proline + NAD(+) = (S)-1-pyrroline-5-carboxylate + NADH + 2 H(+) [RHEA:14105]
  L-proline + NADP(+) = (S)-1-pyrroline-5-carboxylate + NADPH + 2 H(+) [RHEA:14109]

Not placed at a step:
Other members. Genes: SAMN05216167_11055 (A0A1I1XSM8)
